phospholipases

Organism: Beta vulgaris subsp. vulgaris
Source: SugarbeetCyc enzyme list, placed on PMN pathways by enzyme name (computationally predicted pathway/genome database)

Identifier: LIPASYN-PWY
Synonyms: phospholipase pathway
Pathway class: Fatty Acid and Lipid Degradation; Metabolic Clusters
Evidence in the reference record: computational

Summary (from the reference record of this pathway):
Phospholipases hydrolyze phospholipids, and are ubiquitous in all organisms. In plants, at least four types of phospholipases have been reported including phospholipase A1 (PLA1), phospholipase A2 (PLA2), phospholipase C (PLC), and phospholipase D (PLD). PLAs are directly implicated in the removal of unusual fatty acids from phospholipids for their integration into triacylglycerol. PLAs are also involved in plant signal transduction, such as responding to auxin stimulation of growth, pathogen and elicitor (reviewed in[PMID 15130548]). PLCs hydrolyze phosphotidylinositol 4,5-bisphosphate (PIP2) to inositol 1,4,5-triphosphate and diacylglycerol, and are thus important in secondary messenger pathways[PMID 11377433]. Broad physiological activities have been postulated for PLDs, including plant responses to abscisic acid, ethylene, wounding, pathogen elicitation, seed germination, water loss, and nodulation[PMID 11706190]. PLA1 and PLA2 specifically hydrolyze the sn-1 and sn-2 acyl ester bond of phospholipids, respectively. In addition to PLA, phospholipase B (PLB) sequentially removes both sn-1 and sn-2 acyl groups of phospholipids.

Reactions in order:
1. a 1-phosphatidyl-1D-myo-inositol 4,5-bisphosphate + H2O => a 1,2-diacyl-sn-glycerol + D-myo-inositol (1,4,5)-trisphosphate + H+ (EC 3.1.4.11; 3.1.4.11-RXN)
   enzyme: 1-phosphatidylinositol-4,5-bisphosphate phosphodiesterase, encoded by BV7_172040_QPOR, BV7_172050_SDPX, BV7_172070_DRPR, BV7_172080_DKDU, BV2_023740_CAHZ, BV2_023760_MQJD, BV_016080_HHCC
2. a phosphatidylcholine + H2O => phosphocholine + a 1,2-diacyl-sn-glycerol + H+ (EC 3.1.4.3; PHOSPHOLIPASE-C-RXN)
   enzyme: phosphatidylcholine phosphohydrolase, encoded by BV7_172340_KZSR, BV4_073710_ZZHT, BV1_016800_AKPR, BV1_016810_MIOW, BV5_124530_OMKU
3. a phosphatidylcholine + H2O => a 1-lysophosphatidylcholine + a fatty acid + H+ (EC 3.1.1.32; PHOSPHOLIPASE-A1-RXN)
   enzyme: phospholipase A1, encoded by BV7_167730_IDTJ, BV8_181850_GHZJ, BV8_181860_SFMF, BV8_188460_AUPR, BV8_190950_FSQW, BV8_199540_TMGZ, BV8_200380_JZYX, BV4_073040_EQPU, BV1_000750_MEJA, BV4_074800_ESPO, BV9_209980_FROK, BV9_209990_JKFX, BV1_012730_KMJU, BV1_017660_YQSR, BV_001830_XAUC, BV5_098410_ZNAO, BV5_103980_OHUQ, BV5_105000_OAKD, BV5_120350_UNNM, BV6_148040_JCPX
4. a phosphatidylcholine + H2O => a 2-lysophosphatidylcholine + a fatty acid + H+ (EC 3.1.1.4; PHOSPHOLIPASE-A2-RXN)
   enzyme: phosphatidylcholine sn-2 acylhydrolase, encoded by BV7_176470_WHKI, BV7_178370_ZKFO, BV8_190950_FSQW, BV8_198160_YPSG, BV1_000750_MEJA, BV4_073740_XENC, BV9_216130_CAYF, BV1_014810_SMUU, BV_004730_EYMH, BV5_098410_ZNAO, BV2_038300_ZTIU, BV5_103980_OHUQ, BV_036850_SOHZ, BV6_134320_XJNS, BV6_134340_RERJ
5. a phosphatidylcholine + H2O => a phosphatidate + choline + H+ (EC 3.1.4.4; PHOSCHOL-RXN)
   enzyme: phosphatidylcholine cholineesterase, encoded by BV6_156010_FNYU, BV8_194400_OZPY, BV4_076180_UHWR, BV9_219660_AXXA, BV1_019880_WIDH, BV_004150_GAAG, BV2_030360_ZFGD, BV5_101220_GWAN, BV2_037520_QOPZ, BV2_043960_JUMA, BV5_115950_XFZS, BV3_067000_SOHO, BV6_152640_UUOH

Genes (56): BV7_172040_QPOR, BV7_172050_SDPX, BV7_172070_DRPR, BV7_172080_DKDU, BV2_023740_CAHZ, BV2_023760_MQJD, BV_016080_HHCC, BV7_172340_KZSR, BV4_073710_ZZHT, BV1_016800_AKPR, BV1_016810_MIOW, BV5_124530_OMKU, BV7_167730_IDTJ, BV8_181850_GHZJ, BV8_181860_SFMF, BV8_188460_AUPR, BV8_190950_FSQW, BV8_199540_TMGZ, BV8_200380_JZYX, BV4_073040_EQPU, BV1_000750_MEJA, BV4_074800_ESPO, BV9_209980_FROK, BV9_209990_JKFX, BV1_012730_KMJU, BV1_017660_YQSR, BV_001830_XAUC, BV5_098410_ZNAO, BV5_103980_OHUQ, BV5_105000_OAKD, BV5_120350_UNNM, BV6_148040_JCPX, BV7_176470_WHKI, BV7_178370_ZKFO, BV8_198160_YPSG, BV4_073740_XENC, BV9_216130_CAYF, BV1_014810_SMUU, BV_004730_EYMH, BV2_038300_ZTIU, BV_036850_SOHZ, BV6_134320_XJNS, BV6_134340_RERJ, BV6_156010_FNYU, BV8_194400_OZPY, BV4_076180_UHWR, BV9_219660_AXXA, BV1_019880_WIDH, BV_004150_GAAG, BV2_030360_ZFGD, BV5_101220_GWAN, BV2_037520_QOPZ, BV2_043960_JUMA, BV5_115950_XFZS, BV3_067000_SOHO, BV6_152640_UUOH
